Aeromonas hydrophila J-1

Carbohydrate-active enzymes of this genome, by CAZy family (locus or protein name [GenBank protein]).
Taxonomy ID: 1419584
Lineage: cellular organisms; Bacteria; Pseudomonadati; Pseudomonadota; Gammaproteobacteria; Aeromonadales; Aeromonadaceae; Aeromonas; Aeromonas hydrophila
Glycoside Hydrolases (GH) in 48 proteins; GlycosylTransferases (GT) in 31 proteins; Carbohydrate Esterases (CE) in 4 proteins; Auxiliary Activitys (AA) in 1 proteins; Carbohydrate-Binding Modules (CBM) in 19 proteins

GH1 (1): V469_10090 [AJE36201.1]
GH2 (2): V469_00930 (LacZ) [AJE34574.1]; V469_22195 (EbgA) [AJE38421.1]
GH3 (1): V469_08320 [AJE35886.1]
GH4 (1): V469_22660 [AJE38499.1]
GH9 (1): V469_05995 [AJE35481.1]
GH13 (6): V469_02350 [AJE34829.1]; V469_05595 [AJE35419.1]; V469_16275 [AJE37323.1]; V469_16680 [AJE37403.1]; V469_18860 [AJE37796.1]; V469_20625 [AJE38131.1]
GH18+CBM5+CBM5 (1): V469_17905 [AJE37624.1]
GH19 (1): V469_13085 [AJE36719.1]
GH19+CBM5 (1): V469_11940 [AJE36510.1]
GH20 (2): V469_05985 [AJE35479.1]; V469_14775 [AJE37038.1]
GH23 (7): V469_02520 [AJE34857.1]; V469_12390 [AJE36586.1]; V469_13500 [AJE36799.1]; V469_14625 [AJE37010.1]; V469_16280 [AJE37324.1]; V469_18020 [AJE37647.1]; V469_21395 [AJE38274.1]
GH23+CBM50+CBM50+CBM50 (1): V469_14595 [AJE37004.1]
GH24 (1): V469_18165 [AJE37673.1]
GH32 (1): V469_06650 [AJE35598.1]
GH36 (2): V469_12835 [AJE36674.1]; V469_19030 [AJE37829.1]
GH63 (1): V469_05900 [AJE35464.1]
GH73 (1): V469_07320 [AJE35719.1]
GH77 (1): V469_03405 [AJE35010.1]
GH84 (1): V469_15065 [AJE37093.1]
GH102 (1): V469_11805 [AJE36485.1]
GH103 (3): V469_05175 [AJE35337.1]; V469_10310 [AJE36238.1]; V469_14715 [AJE37026.1]
GH108 (1): V469_15365 [AJE37151.1]
GHnc (3): V469_19580 [AJE37929.1]; V469_20020 [AJE38016.1]; V469_11395 [AJE36406.1]
GT1 (2): V469_05065 [AJE35317.1]; V469_18605 [AJE37752.1]
GT2 (5): V469_07035 (fragment) [AJE35667.1]; V469_04495 [AJE35209.1]; V469_16665 [AJE37400.1]; V469_17835 [AJE37610.1]; V469_22375 [AJE38449.1]
GT4 (1): V469_07095 [AJE35676.1]
GT4+CE4 (1): V469_00465 [AJE34484.1]
GT9 (5): V469_00485 [AJE34488.1]; V469_00490 [AJE34489.1]; V469_22370 [AJE38448.1]; V469_22380 [AJE38450.1]; V469_00210 [AJE34440.1]
GT19 (1): V469_16810 (LpxB) [AJE37429.1]
GT25 (1): V469_00475 [AJE34486.1]
GT28 (1): V469_02035 (MurG) [AJE34772.1]
GT30 (1): V469_22365 [AJE38447.1]
GT35 (1): V469_12280 [AJE36567.1]
GT51 (4): V469_03845 [AJE35097.1]; V469_05480 [AJE35396.1]; V469_10280 [AJE36232.1]; V469_13910 [AJE36874.1]
GT83 (1): V469_17850 (ArnT) [AJE37613.1]
GT104 (1): V469_05325 [AJE35366.1]
GT119 (2): V469_02030 [AJE34771.1]; V469_05185 [AJE35338.1]
GT121 (1): V469_00470 [AJE34485.1]
GTnc (3): V469_13815 [AJE36861.1]; V469_00480 [AJE34487.1]; V469_16675 [AJE37402.1]
CE9 (2): V469_14790 (NagA) [AJE37041.1]; V469_19020 [AJE37827.1]
CE11 (1): V469_02060 (LpxC) [AJE34777.1]
AA10+CBM73 (1): V469_20040 [AJE38020.1]
CBM5+GH19+CBM73 (1): V469_17895 [AJE37622.1]
CBM34+GH13 (1): V469_00685 [AJE34527.1]
CBM41+CBM48+GH13 (1): V469_19945 [AJE38001.1]
CBM48+GH13 (3): V469_03410 [AJE35011.1]; V469_03415 [AJE35012.1]; V469_12080 [AJE36532.1]
CBM50 (2): V469_18480 [AJE37728.1]; V469_21940 [AJE38374.1]
CBM50+CBM50 (1): V469_18905 [AJE37804.1]
CBM73+GH18+CBM5 (1): V469_04260 [AJE35163.1]
CBMnc (2): V469_19730 [AJE37959.1]; V469_00140 [AJE34427.1]